# Protein biosynthesis > ribosome biogenesis > large ribosomal subunit (LSU) > LSU proteome > component RPL17

Organism: Carpinus fangiana
Source: MapMan bin assignment (PLAZA 5.0)

Genes assigned to this bin (2):
- Cfa022702
- Cfa007235

Identifier: 17.1.2.1.17
Parent bin: Protein biosynthesis > ribosome biogenesis > large ribosomal subunit (LSU) > LSU proteome
